Valine degradation

Organism: Arabidopsis halleri
Source: Plant Reactome R-AHA-1119479; GO: L-valine catabolic process (GO:0006574)

Inferred computationally, by protein orthology, from the curated rice pathway; names of forms and residue numbers follow that pathway's proteins.

Parent pathway: Amino acid catabolism

Steps in order:

Step 1: Conversion of L-Val to KIV
Reaction: 2OG + L-Val → KIV + L-Glu
Location: mitochondrial matrix
Catalyst: Homologues of Branched-chain amino acid aminotransferase, branched-chain-amino-acid:2-oxoglutarate transaminase activity (EC 2.6.1.42)
Where:
  2OG = 2-oxoglutarate(2-)
  L-Val = L-valine zwitterion
  KIV = 3-methyl-2-oxobutanoate
  L-Glu = L-glutamate(1-)
  Homologues of Branched-chain amino acid aminotransferase = any of g15295, g05111, g05109, g15298, g15299, g22553
Leads to: step 2

Step 2: Conversion of KIV to ISB-CoA
Reaction: CoA-SH + KIV + NAD+ → CO2 + ISB-CoA + NADH
Location: mitochondrial matrix
Catalyst: 2-oxoisovalerate dehydrogenase, obsolete branched-chain alpha-keto acid dehydrogenase activity (EC 1.2.1.25)
Where:
  CoA-SH = coenzyme A(4-)
  ISB-CoA = isobutyryl-CoA(4-)
  2-oxoisovalerate dehydrogenase = complex of Homologues of 2-oxoisovalerate dehydrogenase alpha subunit, Homologues of Branched-chain alpha-keto acid decarboxylase E1 beta subunit
  Homologues of 2-oxoisovalerate dehydrogenase alpha subunit = any of g13426, g19104
  Homologues of Branched-chain alpha-keto acid decarboxylase E1 beta subunit = any of g05661, g27961
Leads to: step 3

Step 3: Conversion of ISB-CoA to MACR-CoA
Reaction: FAD + ISB-CoA → FADH2 + MACR-CoA
Location: mitochondrial matrix
Catalyst: g29886, 3-methylbutanoyl-CoA dehydrogenase activity (EC 1.3.8.4)
Where:
  MACR-CoA = methacrylyl-CoA(4-)
Leads to: step 4

Step 4: Conversion of MACR-CoA to 3-hydroxy-isobutyryl-CoA
Reaction: H2O + MACR-CoA → 3-hydroxy-isobutyryl-CoA
Location: mitochondrial matrix
Catalyst: g17186, enoyl-CoA hydratase activity (EC 4.2.1.17)
Where:
  3-hydroxy-isobutyryl-CoA = 3-hydroxy-2-methylpropanoyl-CoA
Leads to: step 5

Step 5: Conversion of 3-hydroxy-isobutyryl-CoA to 3-hydroxy-isobutyrate
Reaction: H2O + 3-hydroxy-isobutyryl-CoA → 3-hydroxy-isobutyrate + CoA-SH
Location: mitochondrial matrix
Catalyst: g00799, 3-hydroxyisobutyryl-CoA hydrolase activity (EC 3.1.2.4)
Where:
  3-hydroxy-isobutyrate = 3-hydroxyisobutyric acid
Leads to: step 6

Step 6: Conversion of 3-hydroxy-isobutyrate to methylmalonate-semialdehyde
Reaction: 3-hydroxy-isobutyrate + NAD+ → NADH + methylmalonate-semialdehyde
Location: mitochondrial matrix
Catalyst: g05218 [mitochondrial inner membrane], 3-hydroxyisobutyrate dehydrogenase activity (EC 1.1.1.31)
Where:
  methylmalonate-semialdehyde = (S)-methylmalonate semialdehyde
Leads to: step 7

Step 7: Conversion of methylmalonate-semialdehyde to Propionyl-CoA
Reaction: methylmalonate-semialdehyde + CoA-SH + NAD+ → PROP-CoA + CO2 + NADH
Location: mitochondrial matrix
Catalyst: g21257, methylmalonate-semialdehyde dehydrogenase (acylating, NAD+) activity (EC 1.2.1.27)
Where:
  PROP-CoA = propionyl-CoA(4-)

Members (15): g00799, g05109, g05111, g05218, g05661, g13426, g15295, g15298, g15299, g17186, g19104, g21257, g22553, g27961, g29886